Uracil degradation via oxidative pathway in Pedococcus dokdonensis

Class: Pyrimidine metabolism. Proteins placed by automatic annotation (unreviewed entries).

Sub-pathway: malonate and urea from uracil
Step 2 of 3: barbiturase (EC 3.5.2.1). Genes: SAMN04489867_2085 (A0A1H0RTB0)
  barbiturate + H2O = 3-oxo-3-ureidopropanoate [RHEA:18653]
